Trehalose biosynthesis in Psychrobacter phenylpyruvicus

Class: Glycan biosynthesis. Proteins placed by automatic annotation (unreviewed entries).

Member: trehalose-phosphatase (EC 3.1.3.12). Genes: otsB (NCTC10526_00380, A0A379LIZ3)
  alpha,alpha-trehalose 6-phosphate + H2O = alpha,alpha-trehalose + phosphate [RHEA:23420]
